MapMan bin: Phytohormone action > ethylene > biosynthesis > 1-aminocyclopropane-1-carboxylate (ACC) synthase
Species: Citrus clementina
Database: MapMan bin assignment (PLAZA 5.0)
Identifier: 11.5.1.1
Parent bin: Phytohormone action > ethylene > biosynthesis

Genes assigned to this bin (5):
- LOC18037192 (1-aminocyclopropane-1-carboxylate synthase 3)
- LOC18048242 (1-aminocyclopropane-1-carboxylate synthase 1)
- LOC18055612 (1-aminocyclopropane-1-carboxylate synthase 7)
- LOC18040475 (1-aminocyclopropane-1-carboxylate synthase 8)
- LOC18046436 (1-aminocyclopropane-1-carboxylate synthase)
